Vitamin B6 metabolism in Lachnospiraceae nov ERR1203970
Subsystem of AGORA2 Lachnospiraceae nov ERR1203970, a genome-scale metabolic model of Lachnospiraceae nov ERR1203970, version 2.01. It holds 7 reactions and 4 genes.
Reactions are grouped by the subsystem they have in other AGORA2 strains.

- D-Erythrose 4-phosphate + H2O + NAD+ <-> 4-Phospho-D-erythronate + 2 H+ + NADH in the cytoplasm. Erythrose 4-phosphate dehydrogenase (EC 1.2.1.72), encoded by ERR1203970.contigs.RAST.CDS.3296. MetaNetX MNXR1822.
- Glyceraldehyde 3-phosphate + L-glutamine + D-ribulose 5-phosphate(2-) -> L-glutamate + 3 H2O + H+ + phosphate + Pyridoxal 5-phosphate in the cytoplasm. Pyridoxine biosynthesis glutamine amidotransferase (EC 2.4.2.-), no gene assigned. MetaNetX MNXR79873.
- L-glutamate + 2-Oxo-3-hydroxy-4-phosphobutanoate <-> 2-Oxoglutarate + O-Phospho-4-hydroxy-L-threonine in the cytoplasm. O-Phospho-4-hydroxy-L-threonine:2-oxoglutarate aminotransferase (EC 2.6.1.52), encoded by ERR1203970.contigs.RAST.CDS.3819. MetaNetX MNXR32039.
- H2O + O-Phospho-4-hydroxy-L-threonine -> 4-Hydroxy-L-threonine + phosphate in the cytoplasm. 4-Hydroxy-L-threonine synthase (EC 4.2.3.1), encoded by ERR1203970.contigs.RAST.CDS.3440. MetaNetX MNXR239.
- ATP + Pyridoxamine -> ADP + H+ + Pyridoxamine 5-phosphate in the cytoplasm. Pyridoxamine Kinase (EC 2.7.1.35), encoded by ERR1203970.contigs.RAST.CDS.688. Rhea 25107; KEGG R02493; MetaNetX MNXR103357.
- ATP + Pyridoxal -> ADP + H+ + Pyridoxal 5-phosphate in the cytoplasm. Pyridoxal Kinase (EC 2.7.1.35), encoded by ERR1203970.contigs.RAST.CDS.688. Rhea 10227; KEGG R00174; MetaNetX MNXR103361.
- ATP + Pyridoxine -> ADP + H+ + Pyridoxine 5-phosphate in the cytoplasm. Pyridoxine Kinase (EC 2.7.1.35), encoded by ERR1203970.contigs.RAST.CDS.688. Rhea 25111; KEGG R01909; MetaNetX MNXR103362.